ECM-receptor interaction - Apis mellifera (honey bee)
KEGG pathway ame04512
Organism: Apis mellifera (honey bee) (Eukaryotes > Animals > Insects > Hymenoptera)
Derived from the reference map by orthology, which does not show that the pathway is active here.
Class: Environmental Information Processing > Signaling molecules and interaction

The extracellular matrix (ECM) consists of a complex mixture of structural and functional macromolecules and serves an important role in tissue and organ morphogenesis and in the maintenance of cell and tissue structure and function. Specific interactions between cells and the ECM are mediated by transmembrane molecules, mainly integrins and perhaps also proteoglycans, CD36, or other cell-surface-associated components. These interactions lead to a direct or indirect control of cellular activities such as adhesion, migration, differentiation, proliferation, and apoptosis. In addition, integrins function as mechanoreceptors and provide a force-transmitting physical link between the ECM and the cytoskeleton. Integrins are a family of glycosylated, heterodimeric transmembrane adhesion receptors that consist of noncovalently bound alpha- and beta-subunits.

Interactions and regulation (reference wiring, genes placed by orthology)
* Col4a1 group (Col4a1, 410038 [COL2A], 408551 [COL4A], 102654867 [COL4A], 410509 [COL4A], 409448 [COL9A]) activates mys/724950 [ITGB1].
* LanB2 group (LanB2, LanB1, wb, LanA) activates mys/724950 [ITGB1].
* Col4a1 group activates mys/724950 [ITGB1].
* LanB2 group activates mys/724950 [ITGB1].
* LanB2 group activates mys/724950 [ITGB1].
* Tsp activates mys/724950 [ITGB1].
* Col4a1 group activates mys/724950 [ITGB1].
* Col4a1 group activates mys/724950 [ITGB1].
* LanB2 group activates mys/724950 [ITGB1].
* LanB2 group activates 412941 [SV2] group (412941 [SV2], 413739 [SV2], 409924 [SV2], 726871 [SV2], 724429 [SV2], 411186 [SV2]).
* Col4a1 group activates mys/724950 [ITGB1].
* Col4a1 group activates mys/724950 [ITGB1].
* LanB2 group activates mys/724950 [ITGB1].
* LanB2 group activates 408826 [DAG1].
* 408393 [AGRN] activates 408826 [DAG1].
* LanB2 group activates the complex of mew + mys/724950 [ITGB1].

Genes
* 410038: collagen alpha-1(I) chain [K19719]
* Col4a1 (408552): collagen alpha-1(IV) chain [K06237]
* 408551: collagen alpha-5(IV) chain [K06237]
* 102654867: collagen alpha-2(IV) chain-like [K06237]
* 410509: mucin-2 isoform X1 [K06237]
* 409448: collagen alpha-3(IX) chain isoform X1 [K08131]
* wb (410775): laminin subunit alpha-1 isoform X1 [K05637]
* LanA (412663): laminin subunit alpha [K06240]
* LanB1 (726736): laminin subunit beta-1 isoform X2 [K05636]
* LanB2 (409474): laminin subunit gamma-1 [K05635]
* Tsp (413782): cartilage oligomeric matrix protein isoform X2 [K04659]
* 408393: agrin isoform X1 [K06254]
* if (724548): integrin alpha-PS2 isoform X1 [K06484]
* mew (552742): integrin alpha-PS1 isoform X2 [K06583]
* 725946: integrin alpha-8 [K06584]
* mys (406097): integrin beta-PS isoform X1 [K05719]
* 724950: integrin beta-PS [K05719]
* 412941: synaptic vesicle glycoprotein 2B [K06258]
* 413739: synaptic vesicle glycoprotein 2C isoform X1 [K06258]
* 409924: synaptic vesicle glycoprotein 2B isoform X1 [K06258]
* 726871: synaptic vesicle glycoprotein 2B isoform X1 [K06258]
* 724429: synaptic vesicle glycoprotein 2C-like [K06258]
* 411186: synaptic vesicle glycoprotein 2C isoform X2 [K06258]
* 408826: dystroglycan isoform X1 [K06265]
